A KEGG organism pathway
Organism: Vibrio cidicii (Prokaryotes > Bacteria > other Gammaproteobacteria > Vibrio)
Projected from a reference pathway through KEGG orthologs, so not all of it need apply to this organism.
Only part of this genome's gene assignments is listed here.

[Reactions]
sn-Glycerol 3-phosphate => 1-Acyl-sn-glycerol 3-phosphate. sn-Glycerol 3-phosphate + Acyl-CoA <=> 1-Acyl-sn-glycerol 3-phosphate + CoA (R00851, EC 2.3.1.15). Catalysed by glycerol-3-phosphate O-acyltransferase: plsB (ACSEYT_00615).
Glycerol => sn-Glycerol 3-phosphate. ATP + Glycerol <=> ADP + sn-Glycerol 3-phosphate (R00847, EC 2.7.1.30). Catalysed by glycerol kinase: glpK (ACSEYT_03345).

Name of this pathway: Glycerolipid metabolism - Vibrio cidicii
KEGG pathway vcid00561
Class: Metabolism > Lipid metabolism
